L-threonine biosynthesis in Burkholderia diffusa

Class: Amino-acid biosynthesis. Proteins placed by automatic annotation (unreviewed entries).

Sub-pathway: L-threonine from L-aspartate
Step 1 of 5: aspartate kinase (EC 2.7.2.4). Genes: BDI24065_03892 (A0A6P2MLG2)
  L-aspartate + ATP = 4-phospho-L-aspartate + ADP [RHEA:23776]
Step 2 of 5: aspartate-semialdehyde dehydrogenase (EC 1.2.1.11). Genes: asd (BDI24065_05810, A0A1B4BY99)
  L-aspartate 4-semialdehyde + phosphate + NADP(+) = 4-phospho-L-aspartate + NADPH + H(+) [RHEA:24284]
Step 3 of 5: homoserine dehydrogenase (EC 1.1.1.3). Genes: BDI24065_04443 (A0A6P2NCD8)
  L-homoserine + NADP(+) = L-aspartate 4-semialdehyde + NADPH + H(+) [RHEA:15761]
Step 4 of 5: homoserine kinase (EC 2.7.1.39). Genes: thrB (BDI24065_01415, A0A6P2ISL3)
  L-homoserine + ATP = O-phospho-L-homoserine + ADP + H(+) [RHEA:13985]
Step 5 of 5: threonine synthase (EC 4.2.3.1). Genes: BDI24065_05084 (A0A6P2PAR5)
  O-phospho-L-homoserine + H2O = L-threonine + phosphate [RHEA:10840]

Not placed at a step:
Other members. Genes: BDI24065_05085 (A0A6P2PE67)
